Organism: Phyllobacterium sophorae. Proteins placed by automatic annotation (unreviewed entries).

Sub-pathway: glycolate from 2-phosphoglycolate
Step 1 of 1: phosphoglycolate phosphatase (EC 3.1.3.18). Genes: gph (CU103_05525, A0A2P7BHW2)
  2-phosphoglycolate + H2O = glycolate + phosphate [RHEA:14369]

Pathway: glycolate biosynthesis (organic acid metabolism) in Phyllobacterium sophorae.
